Thiamine diphosphate biosynthesis in Bremerella cremea

Class: Cofactor biosynthesis. Proteins placed by automatic annotation (unreviewed entries).

Sub-pathway: thiamine phosphate from 4-amino-2-methyl-5-diphosphomethylpyrimidine and 4-methyl-5-(2-phosphoethyl)-thiazole
Step 1 of 1: thiamine phosphate synthase (EC 2.5.1.3). Genes: thiE (DTL42_12560, A0A368KRT7)
  4-methyl-5-(2-phosphooxyethyl)-thiazole + 4-amino-2-methyl-5-(diphosphooxymethyl)pyrimidine + H(+) = thiamine phosphate + diphosphate [RHEA:22328]
  2-(2-carboxy-4-methylthiazol-5-yl)ethyl phosphate + 4-amino-2-methyl-5-(diphosphooxymethyl)pyrimidine + 2 H(+) = thiamine phosphate + CO2 + diphosphate [RHEA:47848]
  2-[(2R,5Z)-2-carboxy-4-methylthiazol-5(2H)-ylidene]ethyl phosphate + 4-amino-2-methyl-5-(diphosphooxymethyl)pyrimidine + 2 H(+) = thiamine phosphate + CO2 + diphosphate [RHEA:47844]

Sub-pathway: thiamine diphosphate from thiamine phosphate
Step 1 of 1: thiamine-phosphate kinase (EC 2.7.4.16). Genes: thiL (DTL42_17500, A0A368KNC7)
  thiamine phosphate + ATP = thiamine diphosphate + ADP [RHEA:15913]

Not placed at a step:
Member: phosphomethylpyrimidine synthase (EC 4.1.99.17). Genes: thiC (DTL42_11970, A0A368KQU1)
  5-amino-1-(5-phospho-beta-D-ribosyl)imidazole + S-adenosyl-L-methionine = 4-amino-2-methyl-5-(phosphooxymethyl)pyrimidine + CO + 5'-deoxyadenosine + formate + L-methionine + 3 H(+) [RHEA:24840]
Member: thiazole synthase (EC 2.8.1.10). Genes: thiG (DTL42_25695, A0A368KJT9)
  [ThiS sulfur-carrier protein]-C-terminal-Gly-aminoethanethioate + 2-iminoacetate + 1-deoxy-D-xylulose 5-phosphate = [ThiS sulfur-carrier protein]-C-terminal Gly-Gly + 2-[(2R,5Z)-2-carboxy-4-methylthiazol-5(2H)-ylidene]ethyl phosphate + 2 H2O + H(+) [RHEA:26297]
Other members. Genes: thiO (DTL42_12035, A0A368KT27)
